MapMan bin: Carbohydrate metabolism > raffinose family oligosaccharide biosynthesis > galactinol synthase
Species: Arabidopsis thaliana
Database: MapMan bin assignment (Mercator4 X4, Ensembl Plants 39)
Identifier: 3.4.1
Parent bin: Carbohydrate metabolism > raffinose family oligosaccharide biosynthesis

Genes assigned to this bin (5):
- GolS10 (Nucleotide-diphospho-sugar transferases superfamily protein)
- GolS7 (galactinol synthase 7)
- GolS5 (galactinol synthase 5)
- GolS6 (galactinol synthase 6)
- GolS3 (galactinol synthase 3)
